Cytoskeleton organisation > nuclear dynamics > nuclear envelope to cytoskeleton bridging > actin cytoskeleton connecting factor (SINE)
Selaginella moellendorffii, MapMan bin assignment (PLAZA 5.0)

Identifier: 20.4.1.1
Parent bin: Cytoskeleton organisation > nuclear dynamics > nuclear envelope to cytoskeleton bridging

Genes assigned to this bin (2):
- SMO116G0096
- SMO364G0157
